LPS lipid A biosynthesis in Helicobacter cetorum MIT 99-5656

Class: Bacterial outer membrane biogenesis. Proteins placed by automatic annotation (unreviewed entries).

Member: glucosamine-1-phosphate N-acetyltransferase (EC 2.3.1.157); UDP-N-acetylglucosamine diphosphorylase (EC 2.7.7.23). Genes: glmU (HCD_05210, I0ESX5)
  alpha-D-glucosamine 1-phosphate + acetyl-CoA = N-acetyl-alpha-D-glucosamine 1-phosphate + CoA + H(+) [RHEA:13725]
  N-acetyl-alpha-D-glucosamine 1-phosphate + UTP + H(+) = UDP-N-acetyl-alpha-D-glucosamine + diphosphate [RHEA:13509]
Member: UDP-3-O-(3-hydroxymyristoyl)glucosamine N-acyltransferase (EC 2.3.1.191). Genes: lpxD (HCD_00285, I0EQ70)
  a UDP-3-O-[(3R)-3-hydroxyacyl]-alpha-D-glucosamine + a (3R)-hydroxyacyl-[ACP] = a UDP-2-N,3-O-bis[(3R)-3-hydroxyacyl]-alpha-D-glucosamine + holo-[ACP] + H(+) [RHEA:53836]
Member: lipid-A-disaccharide synthase (EC 2.4.1.182). Genes: lpxB (HCD_01810, I0ER22)
  a lipid X + a UDP-2-N,3-O-bis[(3R)-3-hydroxyacyl]-alpha-D-glucosamine = a lipid A disaccharide + UDP + H(+) [RHEA:67828]
